Organism: Pandoraea captiosa. Proteins placed by automatic annotation (unreviewed entries).

Member: UDP-N-acetylglucosamine diphosphorylase (EC 2.7.7.23); glucosamine-1-phosphate N-acetyltransferase (EC 2.3.1.157). Genes: glmU (PCA31118_01479, A0A5E4ZUA3)
  N-acetyl-alpha-D-glucosamine 1-phosphate + UTP + H(+) = UDP-N-acetyl-alpha-D-glucosamine + diphosphate [RHEA:13509]
  alpha-D-glucosamine 1-phosphate + acetyl-CoA = N-acetyl-alpha-D-glucosamine 1-phosphate + CoA + H(+) [RHEA:13725]
Member: UDP-3-O-(3-hydroxymyristoyl)glucosamine N-acyltransferase (EC 2.3.1.191). Genes: lpxD (PCA31118_03909, A0A5E5AFF0)
  a UDP-3-O-[(3R)-3-hydroxyacyl]-alpha-D-glucosamine + a (3R)-hydroxyacyl-[ACP] = a UDP-2-N,3-O-bis[(3R)-3-hydroxyacyl]-alpha-D-glucosamine + holo-[ACP] + H(+) [RHEA:53836]
Member: lipid-A-disaccharide synthase (EC 2.4.1.182). Genes: lpxB (PCA31118_03912, A0A5E5AD61)
  a lipid X + a UDP-2-N,3-O-bis[(3R)-3-hydroxyacyl]-alpha-D-glucosamine = a lipid A disaccharide + UDP + H(+) [RHEA:67828]

Pathway: LPS lipid A biosynthesis (bacterial outer membrane biogenesis) in Pandoraea captiosa.
